EMBL GEMs Bacillus salsus IBRC M10078: Arginine and proline metabolism
Organism: Bacillus salsus IBRC M10078
29 reactions and 35 genes.
The model file names no subsystems; reactions are grouped by the subsystem or pathway that their identifiers have in BiGG, VMH, KEGG or MetaCyc, so a group may be only a fragment of its pathway.

reaction | equation | compartment | EC | gene rule | PMID
Adenosylmethionine decarboxylase | S-Adenosyl-L-methionine + H+ -> S-Adenosylmethioninamine + CO2 | cytosol | 4.1.1.50 | WP_090849122.1 or WP_090852321.1 | -
Spermidine synthase | S-Adenosylmethioninamine + Putrescine -> 5-Methylthioadenosine + H+ + Spermidine | cytosol | 2.5.1.16 | WP_090850813.1 or WP_090853476.1 | -
Methylthioadenosine nucleosidase | 5-Methylthioadenosine + H2O -> 5-Methylthio-D-ribose + Adenine | cytosol | 3.2.2.9 | WP_090854940.1 | -
5-methylthioribose kinase | 5-Methylthio-D-ribose + ATP -> ADP + H+ + 5-Methylthio-5-deoxy-D-ribose 1-phosphate | cytosol | 2.7.1.100 | WP_090850958.1 | -
5-methylthioribose-1-phosphate isomerase | 5-Methylthio-5-deoxy-D-ribose 1-phosphate <-> 5-Methylthio-5-deoxy-D-ribulose 1-phosphate | cytosol | 5.3.1.23 | - | -
5-Methylthio-5-deoxy-D-ribulose 1-phosphate dehydratase | 5-Methylthio-5-deoxy-D-ribulose 1-phosphate -> H2O + 2,3-diketo-5-methylthio-1-phosphopentane | cytosol | 4.2.1.109 | - | -
2 3 diketo 5 methylthio 1 phosphopentane degradation reaction | 3 H2O + 2,3-diketo-5-methylthio-1-phosphopentane -> Formate + 6 H+ + Phosphate + 2-keto-4-methylthiobutyrate | cytosol | - | - | -
2-keto-4-methylthiobutyrate transamination | L-Glutamate + 2-keto-4-methylthiobutyrate -> 2-Oxoglutarate + L-Methionine | cytosol | 2.6.1.5, 2.6.1.57 | WP_090856620.1 | -
Acetylornithine transaminase | N2-Acetyl-L-ornithine + 2-Oxoglutarate <-> N-Acetyl-L-glutamate 5-semialdehyde + L-Glutamate | cytosol | 2.6.1.11 | WP_090851230.1 | -
N-acetyl-g-glutamyl-phosphate reductase | N-Acetyl-L-glutamate 5-semialdehyde + NADP+ + Phosphate <-> N-Acetyl-L-glutamyl 5-phosphate + H+ + NADPH | cytosol | 1.2.1.38 | WP_090851240.1 | -
N-acetylglutamate synthase | Acetyl-CoA + L-Glutamate -> N-Acetyl-L-glutamate + CoA + H+ | cytosol | 2.3.1.1 | WP_090851237.1 | -
Acetylglutamate kinase | N-Acetyl-L-glutamate + ATP -> N-Acetyl-L-glutamyl 5-phosphate + ADP | cytosol | 2.7.2.8 | WP_090851233.1 | -
Glutamate 5-kinase | ATP + L-Glutamate -> ADP + L-Glutamate 5-phosphate | cytosol | 2.7.2.11 | WP_090852374.1 or WP_090859461.1 | -
Glutamate-5-semialdehyde dehydrogenase | L-Glutamate 5-phosphate + H+ + NADPH -> L-Glutamate 5-semialdehyde + NADP+ + Phosphate | cytosol | 1.2.1.41 | WP_090852371.1 or WP_090859463.1 | -
L-glutamate 5-semialdehyde dehydratase (spontaneous) | L-Glutamate 5-semialdehyde -> 1-Pyrroline-5-carboxylate + H+ + H2O | cytosol | - | none (spontaneous) | -
1-pyrroline-5-carboxylate dehydrogenase | 1-Pyrroline-5-carboxylate + 2 H2O + NAD+ -> L-Glutamate + H+ + NADH | cytosol | 1.5.1.12 | WP_090859834.1 | -
Pyrroline-5-carboxylate reductase | 1-Pyrroline-5-carboxylate + 2 H+ + NADPH -> NADP+ + L-Proline | cytosol | 1.5.1.2 | WP_090854996.1 or WP_090857671.1 or WP_090859459.1 or WP_090859878.1 | -
Pyrroline-5-carboxylate reductase(nadh) | 1-Pyrroline-5-carboxylate + 2 H+ + NADH -> NAD+ + L-Proline | cytosol | 1.5.99.8 | WP_090859878.1 | -
Ornithine transaminase | 2-Oxoglutarate + Ornithine -> L-Glutamate + L-Glutamate 5-semialdehyde | cytosol | 2.6.1.13 | WP_090854087.1 | -
Putrescine Transaminase | 2-Oxoglutarate + Putrescine -> 4-Aminobutanal + L-Glutamate | cytosol | 2.6.1.82 | - | -
Aminobutyraldehyde dehydrogenase | 4-Aminobutanal + H2O + NAD+ -> 4-Aminobutanoate + 2 H+ + NADH | cytosol | 1.2.1.3 | WP_090849378.1 | -
Aminopeptidase (pro-gly) | H2O + L-Prolinylglycine -> Glycine + L-Proline | cytosol | - | WP_090857712.1 or WP_090858408.1 | -
Argininosuccinate synthase | L-Aspartate + ATP + L-Citrulline -> AMP + N(omega)-(L-Arginino)succinate + H+ + Diphosphate | cytosol | 6.3.4.5 | WP_090849189.1 or WP_090855618.1 | -
Argininosuccinate lyase | N(omega)-(L-Arginino)succinate <-> L-Arginine + Fumarate | cytosol | 4.3.2.1 | WP_090849187.1 | -
Arginine decarboxylase | L-Arginine + H+ -> Agmatine + CO2 | cytosol | 4.1.1.19 | WP_090850576.1 | -
Agmatinase | Agmatine + H2O -> Putrescine + Urea | cytosol | 3.5.3.11 | WP_090853473.1 | -
Carbamoyl-phosphate synthase (glutamine-hydrolysing) | 2 ATP + L-Glutamine + H2O + Bicarbonate -> 2 ADP + Carbamoyl phosphate + L-Glutamate + 2 H+ + Phosphate | cytosol | 6.3.5.5 | (WP_090850399.1 and WP_090850401.1) or (WP_090851224.1 and WP_090851227.1) | -
Ornithine cyclodeaminase | Ornithine -> Ammonium + L-Proline | cytosol | 4.3.1.12 | WP_090858719.1 | -
Succinate-semialdehyde dehydrogenase (NAD) | H2O + NAD+ + Succinic semialdehyde -> 2 H+ + NADH + Succinate | cytosol | 1.2.1.24 | WP_090858306.1 | -

Genes: WP_090849378.1, WP_090851233.1, WP_090851237.1, WP_090851230.1, WP_090849122.1, WP_090852321.1, WP_090853473.1, WP_090851240.1, WP_090857712.1, WP_090858408.1, WP_090850576.1, WP_090849187.1, WP_090849189.1, WP_090855618.1, WP_090850399.1, WP_090850401.1, WP_090851224.1, WP_090851227.1, WP_090852371.1, WP_090859463.1, WP_090852374.1, WP_090859461.1, WP_090854940.1, WP_090850958.1, WP_090858719.1, WP_090854087.1, WP_090859834.1, WP_090854996.1, WP_090857671.1, WP_090859459.1, WP_090859878.1, WP_090850813.1, WP_090853476.1, WP_090858306.1, WP_090856620.1